Organism: Aeromicrobium camelliae. Proteins placed by automatic annotation (unreviewed entries).

Member: diacylglycerol O-acyltransferase (EC 2.3.1.20). Genes: EHW97_14190 (A0A3N6WAX6)
  an acyl-CoA + a 1,2-diacyl-sn-glycerol = a triacyl-sn-glycerol + CoA [RHEA:10868]

Pathway: triacylglycerol biosynthesis (glycerolipid metabolism) in Aeromicrobium camelliae.
